Organism: Brenneria alni. Proteins placed by automatic annotation (unreviewed entries).

Sub-pathway: CTP from cytidine
Step 1 of 3: uridine/cytidine kinase (EC 2.7.1.48). Genes: udk (BIY29_06100, A0A421DQV8)
  cytidine + ATP = CMP + ADP + H(+) [RHEA:24674]
  uridine + ATP = UMP + ADP + H(+) [RHEA:16825]

Pathway: CTP biosynthesis via salvage pathway (pyrimidine metabolism) in Brenneria alni.
